Thiamine diphosphate biosynthesis in Lophiotrema nucula

Class: Cofactor biosynthesis. Proteins placed by automatic annotation (unreviewed entries).

Sub-pathway: thiamine diphosphate from thiamine
Step 1 of 1: thiamine diphosphokinase (EC 2.7.6.2). Genes: BDV96DRAFT_501924 (A0A6A5YUM0)
  thiamine + ATP = thiamine diphosphate + AMP + H(+) [RHEA:11576]

Sub-pathway: thiamine phosphate from 4-amino-2-methyl-5-diphosphomethylpyrimidine and 4-methyl-5-(2-phosphoethyl)-thiazole
Step 1 of 1: thiamine phosphate synthase (EC 2.5.1.3); hydroxyethylthiazole kinase (EC 2.7.1.50). Genes: BDV96DRAFT_654256 (A0A6A5YL38)
  4-methyl-5-(2-phosphooxyethyl)-thiazole + 4-amino-2-methyl-5-(diphosphooxymethyl)pyrimidine + H(+) = thiamine phosphate + diphosphate [RHEA:22328]
  2-[(2R,5Z)-2-carboxy-4-methylthiazol-5(2H)-ylidene]ethyl phosphate + 4-amino-2-methyl-5-(diphosphooxymethyl)pyrimidine + 2 H(+) = thiamine phosphate + CO2 + diphosphate [RHEA:47844]
  2-(2-carboxy-4-methylthiazol-5-yl)ethyl phosphate + 4-amino-2-methyl-5-(diphosphooxymethyl)pyrimidine + 2 H(+) = thiamine phosphate + CO2 + diphosphate [RHEA:47848]
  5-(2-hydroxyethyl)-4-methylthiazole + ATP = 4-methyl-5-(2-phosphooxyethyl)-thiazole + ADP + H(+) [RHEA:24212]

Not placed at a step:
Member. Genes: BDV96DRAFT_624365 (A0A6A5YSG2)
  N(6)-(pyridoxal phosphate)-L-lysyl-[4-amino-5-hydroxymethyl-2-methylpyrimidine phosphate synthase] + L-histidyl-[4-amino-5-hydroxymethyl-2-methylpyrimidine phosphate synthase] + 2 Fe(3+) + 4 H2O = L-lysyl-[4-amino-5-hydroxymethyl-2-methylpyrimidine phosphate synthase] + (2S)-2-amino-5-hydroxy-4-oxopentanoyl-[4-amino-5-hydroxymethyl-2-methylpyrimidine phosphate synthase] + 4-amino-2-methyl-5-(phosphooxymethyl)pyrimidine + 3-oxopropanoate + 2 Fe(2+) + 2 H(+) [RHEA:65756]
